Organism: Litoreibacter arenae DSM 19593. Proteins placed by automatic annotation (unreviewed entries).

Sub-pathway: 5-aminolevulinate from glycine
Step 1 of 1: 5-aminolevulinate synthase (EC 2.3.1.37). Genes: thalar_02746 (S9QAM5), thalar_02033 (S9QI16)
  succinyl-CoA + glycine + H(+) = 5-aminolevulinate + CO2 + CoA [RHEA:12921]

Sub-pathway: coproporphyrinogen-III from 5-aminolevulinate
Step 1 of 4: porphobilinogen synthase (EC 4.2.1.24). Genes: thalar_01663 (S9QL33)
  2 5-aminolevulinate = porphobilinogen + 2 H2O + H(+) [RHEA:24064]
Step 2 of 4: hydroxymethylbilane synthase (EC 2.5.1.61). Genes: hemC (thalar_03630, S9QE89)
  4 porphobilinogen + H2O = hydroxymethylbilane + 4 NH4(+) [RHEA:13185]
Step 4 of 4: uroporphyrinogen decarboxylase (EC 4.1.1.37). Genes: hemE (thalar_03629, S9QD91)
  uroporphyrinogen III + 4 H(+) = coproporphyrinogen III + 4 CO2 [RHEA:19865]

Sub-pathway: protoporphyrinogen-IX from coproporphyrinogen-III (AdoMet route)
Step 1 of 1: coproporphyrinogen dehydrogenase (EC 1.3.98.3). Genes: thalar_02730 (S9Q6L3), thalar_00597 (S9QNI6)
  coproporphyrinogen III + 2 S-adenosyl-L-methionine = protoporphyrinogen IX + 2 5'-deoxyadenosine + 2 L-methionine + 2 CO2 [RHEA:15425]

Sub-pathway: protoporphyrin-IX from protoporphyrinogen-IX
Step 1 of 1. Genes: thalar_03347 (S9QCH5)
  protoporphyrinogen IX + 3 A = protoporphyrin IX + 3 AH2 [RHEA:62000]

Pathway: protoporphyrin-IX biosynthesis (porphyrin-containing compound metabolism) in Litoreibacter arenae DSM 19593.
